Organism: Solanum lycopersicum
Source: MapMan bin assignment (PLAZA 5.0)

Genes assigned to this bin (2):
- LOC101252047 (cleavage stimulating factor 64)
- Solyc09g065080.2

MapMan bin: RNA processing > RNA 3'-end processing > mRNA polyadenylation > Cleavage Stimulatory Factor (CstF) complex > component CstF64/Rna15
Identifier: 16.3.1.3.2
Parent bin: RNA processing > RNA 3'-end processing > mRNA polyadenylation > Cleavage Stimulatory Factor (CstF) complex
